Organism: Sutterella wadsworthensis 2_1_59BFAA. Proteins placed by automatic annotation (unreviewed entries).

Member: dTDP-4-dehydrorhamnose 3,5-epimerase (EC 5.1.3.13). Genes: HMPREF9465_01722 (K1JGG1)
  dTDP-4-dehydro-6-deoxy-alpha-D-glucose = dTDP-4-dehydro-beta-L-rhamnose [RHEA:16969]
Member: dTDP-4-dehydrorhamnose reductase (EC 1.1.1.133). Genes: HMPREF9465_00527 (K1JJX7)
  dTDP-beta-L-rhamnose + NADP(+) = dTDP-4-dehydro-beta-L-rhamnose + NADPH + H(+) [RHEA:21796]

Pathway: dTDP-L-rhamnose biosynthesis (carbohydrate biosynthesis) in Sutterella wadsworthensis 2_1_59BFAA.
